Cholesterol metabolism in Mizuhopecten yessoensis

Class: Steroid metabolism. Proteins placed by automatic annotation (unreviewed entries).

Member: adrenodoxin-NADP(+) reductase (EC 1.18.1.6). Genes: KP79_PYT06176 (A0A210QPD6)
  2 reduced [adrenodoxin] + NADP(+) + H(+) = 2 oxidized [adrenodoxin] + NADPH [RHEA:42312]
